EMBL GEMs Calothrix rhizosoleniae SC01: Vitamins and Cofactor Biosynthesis
Organism: Calothrix rhizosoleniae SC01
6 reactions and 4 genes.
The model file names no subsystems; reactions are grouped by the subsystem or pathway that their identifiers have in BiGG, VMH, KEGG or MetaCyc, so a group may be only a fragment of its pathway.

- 2 S-Adenosyl-L-methionine + Coproporphyrinogen III + 2 NADPH + 2 Ferredoxin (oxidized form 4:2) -> 2 CO2 + 2 5'-Deoxyadenosine + 2 H+ + 2 L-Methionine + 2 NADP+ + Protoporphyrinogen IX + 2 Ferredoxin (reduced form 4:2) in the cytosol. Oxygen Independent coproporphyrinogen-III oxidase, encoded by WP_088239755.1.
- 4-Amino-5-hydroxymethyl-2-methylpyrimidine + CTP -> 4-Amino-2-methyl-5-phosphomethylpyrimidine + CDP + H+ in the cytosol. Hydroxymethylpyrimidine kinase (CTP), encoded by WP_088241796.1.
- 4-Amino-5-hydroxymethyl-2-methylpyrimidine + UTP -> 4-Amino-2-methyl-5-phosphomethylpyrimidine + H+ + UDP in the cytosol. Hydroxymethylpyrimidine kinase (UTP), encoded by WP_088241796.1.
- 4-Amino-5-hydroxymethyl-2-methylpyrimidine + GTP -> 4-Amino-2-methyl-5-phosphomethylpyrimidine + GDP + H+ in the cytosol. Hydroxymethylpyrimidine kinase (GTP), encoded by WP_088241796.1.
- FADH2 + H+ + 5,10-Methylenetetrahydrofolate -> 5-Methyltetrahydrofolate + FAD in the cytosol. 5,10-methylenetetrahydrofolate reductase (FADH2) (EC 1.7.99.5), encoded by WP_088240246.1.
- D-4'-Phosphopantothenate + CTP + L-Cysteine -> N-((R)-4-Phosphopantothenoyl)-L-cysteine + CDP + H+ + Phosphate in the cytosol. Phosphopantothenate-cysteine ligase (EC 6.3.2.5), encoded by WP_088241609.1.

Genes: WP_088239755.1, WP_088241796.1, WP_088240246.1, WP_088241609.1